Carbon fixation in photosynthetic organisms - Shewanella carassii
KEGG pathway scaa00710
Organism: Shewanella carassii (Prokaryotes > Bacteria > other Gammaproteobacteria > Shewanella)
Projected from a reference pathway through KEGG orthologs, so not all of it need apply to this organism.
Only part of this genome's gene assignments is listed here.
Class: Metabolism > Energy metabolism

CAM (Crassulacean acid metabolism), dark (module M00168, complete in this genome):
(1) Phosphoenolpyruvate + CO2 => Oxaloacetate. Orthophosphate + Oxaloacetate <=> H2O + Phosphoenolpyruvate + CO2 (R00345, EC 4.1.1.31). Catalysed by phosphoenolpyruvate carboxylase: ppc (TUM17387_02370).
(2) Oxaloacetate => (S)-Malate. (S)-Malate + NAD+ <=> Oxaloacetate + NADH + H+ (R00342, EC 1.1.1.37). Catalysed by malate dehydrogenase: mdh (TUM17387_29800).

Reductive pentose phosphate cycle (Calvin cycle) (module M00165, partly present):
(1) CO2 + D-Ribulose 1,5-bisphosphate => 3-Phospho-D-glycerate. Reaction R00024.
(2) 3-Phospho-D-glycerate => 3-Phospho-D-glyceroyl phosphate. ATP + 3-Phospho-D-glycerate <=> ADP + 3-Phospho-D-glyceroyl phosphate (R01512, EC 2.7.2.3). Catalysed by phosphoglycerate kinase: pgk (TUM17387_30710).
(3) 3-Phospho-D-glyceroyl phosphate => D-Glyceraldehyde 3-phosphate. D-Glyceraldehyde 3-phosphate + Orthophosphate + NAD+ <=> 3-Phospho-D-glyceroyl phosphate + NADH + H+ (R01061, EC 1.2.1.12). Catalysed by glyceraldehyde 3-phosphate dehydrogenase (phosphorylating): gapA_2 (TUM17387_19150), gapB (TUM17387_19180).
(4) D-Glyceraldehyde 3-phosphate <=> Glycerone phosphate (R01015, EC 5.3.1.1). Catalysed by triosephosphate isomerase (TIM): tpiA (TUM17387_28920).
(5) D-Glyceraldehyde 3-phosphate + Glycerone phosphate => D-Fructose 1,6-bisphosphate. D-Fructose 1,6-bisphosphate <=> Glycerone phosphate + D-Glyceraldehyde 3-phosphate (R01068, EC 4.1.2.13). Catalysed by fructose-bisphosphate aldolase, class II: fba (TUM17387_30700).
(6) D-Fructose 1,6-bisphosphate => D-Fructose 6-phosphate. D-Fructose 1,6-bisphosphate + H2O <=> D-Fructose 6-phosphate + Orthophosphate (R00762, EC 3.1.3.11). Catalysed by fructose-1,6-bisphosphatase I: fbp (TUM17387_08030).
(7) D-Fructose 6-phosphate + D-Glyceraldehyde 3-phosphate <=> D-Erythrose 4-phosphate + D-Xylulose 5-phosphate (R01067, EC 2.2.1.1). Catalysed by transketolase: tkt1 (TUM17387_30730).
(8) D-Erythrose 4-phosphate + Glycerone phosphate => Sedoheptulose 1,7-bisphosphate. Sedoheptulose 1,7-bisphosphate <=> Glycerone phosphate + D-Erythrose 4-phosphate (R01829, EC 4.1.2.13). Catalysed by fructose-bisphosphate aldolase, class II: fba.
(9) From the product of step 7: D-Erythrose 4-phosphate + D-Fructose 6-phosphate => Sedoheptulose 7-phosphate + D-Glyceraldehyde 3-phosphate. Sedoheptulose 7-phosphate + D-Glyceraldehyde 3-phosphate <=> D-Erythrose 4-phosphate + D-Fructose 6-phosphate (R08575, EC 2.2.1.2). Catalysed by transaldolase: tal (TUM17387_11670).
(10) From the product of step 8: Sedoheptulose 1,7-bisphosphate => Sedoheptulose 7-phosphate. Reaction R01845.
(11) Sedoheptulose 7-phosphate + D-Glyceraldehyde 3-phosphate <=> D-Ribose 5-phosphate + D-Xylulose 5-phosphate (R01641, EC 2.2.1.1). Catalysed by transketolase: tkt1.
(12) D-Ribose 5-phosphate <=> D-Ribulose 5-phosphate (R01056, EC 5.3.1.6). Catalysed by ribose 5-phosphate isomerase A: rpiA (TUM17387_08470).
(13) From the product of step 11: D-Xylulose 5-phosphate => D-Ribulose 5-phosphate. D-Ribulose 5-phosphate <=> D-Xylulose 5-phosphate (R01529, EC 5.1.3.1). Catalysed by ribulose-phosphate 3-epimerase: rpe (TUM17387_02560).
(14) D-Ribulose 5-phosphate => D-Ribulose 1,5-bisphosphate. ATP + D-Ribulose 5-phosphate <=> ADP + D-Ribulose 1,5-bisphosphate (R01523, EC 2.7.1.19). Catalysed by phosphoribulokinase: TUM17387_06860.

Further reactions:
* Oxaloacetate => Phosphoenolpyruvate. ATP + Oxaloacetate <=> ADP + Phosphoenolpyruvate + CO2 (R00341, EC 4.1.1.49). Catalysed by phosphoenolpyruvate carboxykinase (ATP): pckA (TUM17387_01520).
* (S)-Malate <=> Pyruvate + CO2. (S)-Malate + NADP+ <=> Pyruvate + CO2 + NADPH + H+ (R00216, EC 1.1.1.40). Catalysed by malate dehydrogenase (oxaloacetate-decarboxylating)(NADP+): maeB (TUM17387_34330).

Modules complete in this genome:
* CAM (Crassulacean acid metabolism), dark (M00168)
